AGORA2 Bacteroides finegoldii ERR1022298: Nucleotide salvage pathway
Organism: Bacteroides finegoldii ERR1022298
4 reactions and 3 genes.

1. Adenine Phosphoribosyltransferase, EC 2.4.2.7, 2.4.2.8
   Adenine + 5-Phospho-alpha-D-ribose 1-diphosphate => AMP + Diphosphate  (cytosol)
   Genes: ERR1022298.contigs.RAST.CDS.155
   Rhea 16612; KEGG R00190; MetaNetX MNXR95482

2. Guanine Phosphoribosyltransferase, EC 2.4.2.22, 2.4.2.7, 2.4.2.8
   Guanine + 5-Phospho-alpha-D-ribose 1-diphosphate => GMP + Diphosphate  (cytosol)
   Genes: ERR1022298.contigs.RAST.CDS.1251
   Rhea 25427; KEGG R01229; MetaNetX MNXR100409

3. Hypoxanthine Phosphoribosyltransferase (Hypoxanthine), EC 2.4.2.8
   Hypoxanthine + 5-Phospho-alpha-D-ribose 1-diphosphate => IMP + Diphosphate  (cytosol)
   Genes: ERR1022298.contigs.RAST.CDS.1251
   Rhea 17976; KEGG R01132; MetaNetX MNXR100752

4. uracil phosphoribosyltransferase, EC 2.4.2.9
   5-Phospho-alpha-D-ribose 1-diphosphate + uracil => Diphosphate + UMP  (cytosol)
   Genes: unknown gene and ERR1022298.contigs.RAST.CDS.1836
   KEGG R00966; MetaNetX MNXR105142